Tricin biosynthesis

Organism: Arabidopsis lyrata
Source: Plant Reactome R-ALY-9609573; GO: flavonoid biosynthetic process (GO:0009813)

Inferred computationally, by protein orthology, from the curated rice pathway; names of forms and residue numbers follow that pathway's proteins.

Parent pathway: Secondary metabolism

Steps (the source gives no order):

Reaction 1: Conversion of apigenein to luteolin
Inputs: NADPH + apigenin + O2
Outputs: H2O + luteolin + NADP+
Location: cytosol

Reaction 2: Conversion of chrysoeriol to selgin
Inputs: Chrysoeriol + O2 + NADPH
Outputs: H2O + Selgin + NADP+
Location: cytosol
Catalyst: LOC9309404 [endoplasmic reticulum membrane], flavonoid 3'-monooxygenase activity (EC 1.14.14.82)
Where:
  Chrysoeriol = 4',5,7-trihydroxy-3'-methoxyflavone
  Selgin = 3'-O-methyltricetin

Genes (1): LOC9309404